One subsystem of AGORA2 uncultured Ruminococcus sp ERR1022403, a genome-scale metabolic model of uncultured Ruminococcus sp ERR1022403, version 2.01: 11 reactions and 20 genes.

1. adenylsuccinate lyase, EC 4.3.2.2
   N6-(1,2-Dicarboxyethyl)-AMP <=> AMP + Fumarate  (cytosol)
   Genes: (uncultured_Ruminococcus_sp_ERR1022403.RAST.CDS.3963 or uncultured_Ruminococcus_sp_ERR1022403.RAST.CDS.564) or (uncultured_Ruminococcus_sp_ERR1022403.RAST.CDS.564 or uncultured_Ruminococcus_sp_ERR1022403.RAST.CDS.3963)

2. adenylosuccinate lyase, EC 4.3.2.2
   (S)-2-[5-Amino-1-(5-phospho-D-ribosyl)imidazole-4-carboxamido]succinate <=> 5-Amino-1-(5-Phospho-D-ribosyl)imidazole-4-carboxamide + Fumarate  (cytosol)
   Genes: uncultured_Ruminococcus_sp_ERR1022403.RAST.CDS.564 or uncultured_Ruminococcus_sp_ERR1022403.RAST.CDS.3963

3. Phosphoribosylaminoimidazolecarboxamide Formyltransferase, EC 2.1.2.3
   10-Formyltetrahydrofolate + 5-Amino-1-(5-Phospho-D-ribosyl)imidazole-4-carboxamide <=> 5-Formamido-1-(5-phospho-D-ribosyl)imidazole-4-carboxamide + 5,6,7,8-Tetrahydrofolate  (cytosol)
   Genes: uncultured_Ruminococcus_sp_ERR1022403.RAST.CDS.4470 or uncultured_Ruminococcus_sp_ERR1022403.RAST.CDS.2996 or uncultured_Ruminococcus_sp_ERR1022403.RAST.CDS.3589

4. IMP Cyclohydrolase, EC 2.1.2.3, 3.5.4.10
   H2O + IMP <=> 5-Formamido-1-(5-phospho-D-ribosyl)imidazole-4-carboxamide  (cytosol)
   Genes: uncultured_Ruminococcus_sp_ERR1022403.RAST.CDS.4469 or uncultured_Ruminococcus_sp_ERR1022403.RAST.CDS.3589

5. phosphoribosylaminoimidazole carboxylase (mutase rxn), EC 5.4.99.18
   5-amino-1-(5-phospho-D-ribosyl)imidazole-4-carboxylate <=> 5-phosphoribosyl-5-carboxyaminoimidazole  (cytosol)
   Genes: uncultured_Ruminococcus_sp_ERR1022403.RAST.CDS.4307 or uncultured_Ruminococcus_sp_ERR1022403.RAST.CDS.3593

6. Glutamine Phosphoribosyldiphosphate Amidotransferase, EC 2.4.2.14
   L-glutamine + H2O + 5-Phospho-alpha-D-ribose 1-diphosphate => L-glutamate + Diphosphate + 5-Phospho-beta-D-ribosylamine  (cytosol)
   Genes: uncultured_Ruminococcus_sp_ERR1022403.RAST.CDS.3962 or uncultured_Ruminococcus_sp_ERR1022403.RAST.CDS.3592

7. phosphoribosylglycinamide synthetase, EC 6.3.4.13
   ATP + Glycine + 5-Phospho-beta-D-ribosylamine => ADP + N1-(5-Phospho-D-ribosyl)glycinamide + H+ + phosphate  (cytosol)
   Genes: uncultured_Ruminococcus_sp_ERR1022403.RAST.CDS.3588 or uncultured_Ruminococcus_sp_ERR1022403.RAST.CDS.4310

8. phosphoribosylglycinamide formyltransferase, irreversible, EC 2.1.2.2
   10-Formyltetrahydrofolate + N1-(5-Phospho-D-ribosyl)glycinamide => N2-Formyl-N1-(5-phospho-D-ribosyl)glycinamide + H+ + 5,6,7,8-Tetrahydrofolate  (cytosol)
   Genes: uncultured_Ruminococcus_sp_ERR1022403.RAST.CDS.4309 or uncultured_Ruminococcus_sp_ERR1022403.RAST.CDS.3590

9. Phosphoribosylformylglycinamidine Synthase, EC 6.3.5.3
   ATP + N2-Formyl-N1-(5-phospho-D-ribosyl)glycinamide + L-glutamine + H2O => ADP + 2-(Formamido)-N1-(5-phospho-D-ribosyl)acetamidine + L-glutamate + H+ + phosphate  (cytosol)
   Genes: (uncultured_Ruminococcus_sp_ERR1022403.RAST.CDS.4593 or uncultured_Ruminococcus_sp_ERR1022403.RAST.CDS.4790) and (uncultured_Ruminococcus_sp_ERR1022403.RAST.CDS.4790 or uncultured_Ruminococcus_sp_ERR1022403.RAST.CDS.4593)

10. phosphoribosylaminoimidazole synthase, EC 6.3.3.1
   ATP + 2-(Formamido)-N1-(5-phospho-D-ribosyl)acetamidine => ADP + 5-amino-1-(5-phospho-D-ribosyl)imidazole + 2 H+ + phosphate  (cytosol)
   Genes: uncultured_Ruminococcus_sp_ERR1022403.RAST.CDS.4308 or uncultured_Ruminococcus_sp_ERR1022403.RAST.CDS.3591

11. phosphoribosylaminoimidazolesuccinocarboxamide synthase, EC 6.3.2.6
   5-amino-1-(5-phospho-D-ribosyl)imidazole-4-carboxylate + L-aspartate + ATP => (S)-2-[5-Amino-1-(5-phospho-D-ribosyl)imidazole-4-carboxamido]succinate + ADP + H+ + phosphate  (cytosol)
   Genes: uncultured_Ruminococcus_sp_ERR1022403.RAST.CDS.5177 or uncultured_Ruminococcus_sp_ERR1022403.RAST.CDS.3961

Subsystem: Purine synthesis